Ether lipid metabolism - Yokenella regensburgei
KEGG pathway yre00565
Organism: Yokenella regensburgei (Prokaryotes > Bacteria > Enterobacteria > Yokenella)
Projected from a reference pathway through KEGG orthologs, so not all of it need apply to this organism.
Class: Metabolism > Lipid metabolism

Reactions
* O-1-Alk-1-enyl-2-acyl-sn-glycero-3-phosphoethanolamine => 1-(1-Alkenyl)-sn-glycero-3-phosphoethanolamine. O-1-Alk-1-enyl-2-acyl-sn-glycero-3-phosphoethanolamine + H2O <=> 1-(1-Alkenyl)-sn-glycero-3-phosphoethanolamine + Carboxylate (R07379, EC 3.1.1.4). Catalysed by phospholipase A1/A2: pldA (HEC60_18830).
* 1-Radyl-2-acyl-sn-glycero-3-phosphocholine => 1-Organyl-2-lyso-sn-glycero-3-phosphocholine. 1-Radyl-2-acyl-sn-glycero-3-phosphocholine + H2O <=> 1-Organyl-2-lyso-sn-glycero-3-phosphocholine + Carboxylate (R07387, EC 3.1.1.4). Catalysed by phospholipase A1/A2: pldA.
